Organism: Coturnix japonica. Proteins placed by automatic annotation (unreviewed entries).

Member: leukotriene-A4 hydrolase (EC 3.3.2.6). Genes: LTA4H (A0A8C2SYH7)
  leukotriene A4 + H2O = leukotriene B4 [RHEA:22324]

Pathway: leukotriene B4 biosynthesis (lipid metabolism) in Coturnix japonica.
